# Biosynthesis of various plant secondary metabolites - Clostridium scatologenes
KEGG pathway csq00999
Organism: Clostridium scatologenes (Prokaryotes > Bacteria > Clostridia > Clostridium)
Derived from the reference map by orthology, which does not show that the pathway is active here.
Class: Metabolism > Biosynthesis of other secondary metabolites

[Reactions]
* L-Methionine => S-Adenosyl-L-methionine. Orthophosphate + Diphosphate + S-Adenosyl-L-methionine <=> ATP + L-Methionine + H2O (R00177, EC 2.5.1.6). Catalysed by S-adenosylmethionine synthetase: CSCA_0241, CSCA_3902.
* cis-beta-D-Glucosyl-2-hydroxycinnamate => cis-2-Hydroxycinnamate. cis-beta-D-Glucosyl-2-hydroxycinnamate + H2O <=> cis-2-Hydroxycinnamate + D-Glucose (R04998, EC 3.2.1.21). Catalysed by beta-glucosidase: CSCA_2538.

[Compounds on the reference map, across all species]
S-Adenosyl-L-methionine; Acetyl-CoA; Oxaloacetate; L-Aspartate; L-Methionine; Phosphoenolpyruvate; L-Tryptophan; L-Phenylalanine; L-Tyrosine; Malonyl-CoA; Anthranilate; Agmatine; p-Coumaroyl-CoA; Chorismate; Prephenate; Caffeoyl-CoA; Geranylgeranyl diphosphate; Feruloyl-CoA; trans-Cinnamate; trans,trans-Farnesyl diphosphate; Indole; Shikimate; Coniferyl alcohol; Squalene; Bergaptol; Xanthotoxol; (S)-2,3-Epoxysqualene; 1-O-Galloyl-beta-D-glucose; 3-(2-Hydroxyphenyl)propanoate; Gallate; Scopolin; Bergapten; Scopoletin; trans-2-Hydroxycinnamate; Xanthotoxin; Isopimpinellin; Dihydrocoumarin; 3-Dehydroshikimate; 5-Hydroxyxanthotoxin; Indoleglycerol phosphate; p-Coumaroylagmatine; Pentagalloylglucose; DIMBOA-glucoside; trans-beta-D-Glucosyl-2-hydroxycinnamate; Nicotianamine; (+)-Pinoresinol; cis-2-Hydroxycinnamate; cis-beta-D-Glucosyl-2-hydroxycinnamate; Coumarin; Zeaxanthin; Dronabinol; Cannabidiol; Gramine; Hordatine A; Hordatine B; Crocetin; Crocin; beta-Amyrin; Echinocystic acid; Ginsenoside Rg1; Quillaic acid; Angelicin; Esculetin; Fraxetin; Marmesin; Psoralen; Scoparone; Umbelliferone; Deoxypodophyllotoxin; Dihydroanhydropodorhizol; Lariciresinol; Matairesinol; Cannabidiolic acid; Podophyllotoxin; 3-Hydroxyindolin-2-one; Indolin-2-one; 2'-Deoxymugineic acid; 3''-Deamino-3''-oxonicotianamine; Mugineic acid; 3-Epihydroxymugineic acid; 3-Epihydroxy-2'-deoxymugineic acid; HBOA; DIBOA; DIBOA-glucoside; Picrocrocin; Safranal; Oleanolic acid; trans-Crocetin (beta-D-glucosyl) (beta-D-gentibiosyl) ester; TRIBOA-glucoside; Isoscopoletin; Osthenol; Demethylsuberosin; Secoisolariciresinol; Feruloylagmatine; (+)-Columbianetin; Crocetin dialdehyde; (3S)-3-Hydroxycyclocitral; Dammarenediol-II; beta-D-Glucosyl crocetin; Bis(beta-D-glucosyl) crocetin; beta-D-Gentiobiosyl crocetin; Cannabigerolate; 3,5,7-Trioxododecanoyl-CoA; 2,4-Dihydroxy-6-pentylbenzoate; (-)-Lariciresinol; (-)-Pinoresinol; (+)-Secoisolariciresinol; Ginsenoside Rb1; Protopanaxadiol; Protopanaxatriol; Ginsenoside Rd; Ginsenoside Rg3; Ginsenoside F2; Ginsenoside F1; beta-Citraurin; Bursehernin; (-)-5'-Demethylyatein; Pluviatolide; 6-Hydroxyferuloyl-CoA; 3-(Aminomethyl)indole; (1H-Indol-3-yl)-N-methylmethanamine; Delta9-Tetrahydrocannabinolate; Sideretin; 2,4-Dihydroxycinnamoyl-CoA; Ginsenoside C-K; (20S)-Ginsenoside Rh2; Ginsenoside Rh1; Bergamottin; Epoxybergamottin; 6',7'-Dihydroxybergamottin; 3,5-Dehydroshikimate; 5,8-Dihydroxypsoralen; 8-Hydroxybergapten; 6,7,8-Trihydroxycoumarin; Quillaic acid 3-O-beta-D-glucuronide; Quillaic acid 3-O-beta-D-galactosyl-1,2-beta-D-glucuronide; Quillaic acid 3-O-beta-D-xylosyl-1,3-(beta-D-galactosyl-1,2)-beta-D-glucuronide; Quillaic acid 3-O-alpha-L-rhamnosyl-1,3-(beta-D-galactosyl-1,2)-beta-D-glucuronide; Quillaic acid 3-O-beta-D-xylosyl-1,3-(beta-D-galactosyl-1,2)-beta-D-glucuronide-28-O-beta-D-fucoside; Quillaic acid 3-O-alpha-L-rhamnosyl-1,3-(beta-D-galactosyl-1,2)-beta-D-glucuronide-28-O-beta-D-fucoside; Quillaic acid 3-O-beta-D-xylosyl-1,3-(beta-D-galactosyl-1,2)-beta-D-glucuronide-28-O-alpha-L-rhamnosyl-1,2-beta-D-fucoside; Quillaic acid 3-O-alpha-L-rhamnosyl-1,3-(beta-D-galactosyl-1,2)-beta-D-glucuronide-28-O-alpha-L-rhamnosyl-1,2-beta-D-fucoside; Quillaic acid 3-O-beta-D-xylosyl-1,3-(beta-D-galactosyl-1,2)-beta-D-glucuronide-28-O-beta-D-xylosyl-1,4-alpha-L-rhamnosyl-1,2-beta-D-fucoside; Quillaic acid 3-O-alpha-L-rhamnosyl-1,3-(beta-D-galactosyl-1,2)-beta-D-glucuronide-28-O-beta-D-xylosyl-1,4-alpha-L-rhamnosyl-1,2-beta-D-fucoside; Quillaic acid 3-O-beta-D-xylosyl-1,3-(beta-D-galactosyl-1,2)-beta-D-glucuronide-28-O-beta-D-xylosyl-1,3-beta-D-xylosyl-1,4-alpha-L-rhamnosyl-1,2-beta-D-fucoside; Quillaic acid 3-O-alpha-L-rhamnosyl-1,3-(beta-D-galactosyl-1,2)-beta-D-glucuronide-28-O-beta-D-xylosyl-1,3-beta-D-xylosyl-1,4-alpha-L-rhamnosyl-1,2-beta-D-fucoside; Quillaic acid 3-O-beta-D-xylosyl-1,3-(beta-D-galactosyl-1,2)-beta-D-glucuronide-28-O-beta-D-apiosyl-1,3-beta-D-xylosyl-1,4-alpha-L-rhamnosyl-1,2-beta-D-fucoside; Quillaic acid 3-O-alpha-L-rhamnosyl-1,3-(beta-D-galactosyl-1,2)-beta-D-glucuronide-28-O-beta-D-apiosyl-1,3-beta-D-xylosyl-1,4-alpha-L-rhamnosyl-1,2-beta-D-fucoside; Quillaic acid 3-O-beta-D-xylosyl-1,3-(beta-D-galactosyl-1,2)-beta-D-glucuronide 28-O-beta-D-apiosyl-1,3-beta-D-xylosyl-1,4-(beta-D-glucosyl-1,3)-alpha-L-rhamnosyl-1,2-(alpha-L-rhamnosyl-1,3)-4-O-acetyl-beta-D-fucoside

[Related pathways]
* Glycolysis / Gluconeogenesis; Citrate cycle (TCA cycle); Cysteine and methionine metabolism; Phenylalanine, tyrosine and tryptophan biosynthesis; Terpenoid backbone biosynthesis
